Pathway: Galactose metabolism - Pandoraea commovens
KEGG pathway pcom00052
Organism: Pandoraea commovens (Prokaryotes > Bacteria > Betaproteobacteria > Pandoraea)
Derived from the reference map by orthology, which does not show that the pathway is active here.
Class: Metabolism > Carbohydrate metabolism

[Galactose degradation, Leloir pathway, galactose => alpha-D-glucose-1P (module M00632, partly present)]
Step 1: D-Galactose <=> alpha-D-Galactose (R10619, EC 5.1.3.3). Catalysed by aldose 1-epimerase: NTU39_23730.
Step 2: alpha-D-Galactose => alpha-D-Galactose 1-phosphate. Reaction R01092. No gene is listed for this step.
Step 3: alpha-D-Galactose 1-phosphate + UDP-glucose <=> UDP-alpha-D-galactose + D-Glucose 1-phosphate. Reaction R00955. No gene is listed for this step.
Step 4: UDP-alpha-D-galactose <=> UDP-glucose. UDP-glucose <=> UDP-alpha-D-galactose (R00291, EC 5.1.3.2). Catalysed by UDP-glucose 4-epimerase: galE (NTU39_12540).

[Further reactions]
alpha-D-Glucose <=> alpha-D-Glucose 6-phosphate. ATP + alpha-D-Glucose <=> ADP + alpha-D-Glucose 6-phosphate (R01786, EC 2.7.1.2). Catalysed by glucokinase: NTU39_06800.
D-Glucose 1-phosphate <=> UDP-glucose. UTP + D-Glucose 1-phosphate <=> Diphosphate + UDP-glucose (R00289, EC 2.7.7.9). Catalysed by UTP--glucose-1-phosphate uridylyltransferase: galU (NTU39_17640).
D-Glucose 1-phosphate <=> alpha-D-Glucose 6-phosphate (R00959, EC 5.4.2.2). Catalysed by phosphoglucomutase: pgm (NTU39_13365); phosphomannomutase / phosphoglucomutase: NTU39_22990.
